Pathway: Protein processing in endoplasmic reticulum - Mycolicibacterium tokaiense
KEGG pathway mty04141
Organism: Mycolicibacterium tokaiense (Prokaryotes > Bacteria > Actinomycetota > Mycolicibacterium)
The steps and any description are KEGG's general ones. This genome's genes are matched to them by orthology.
Class: Genetic Information Processing > Folding, sorting and degradation

Genes:
  htpG (MTOK_35540): chaperone protein HtpG [K04079]
  MTOK_14410: heat-shock protein Hsp20 [K13993]
  MTOK_50490: hypothetical protein [K13993]
